Isoprenoid biosynthesis in Paucibacter KCTC 42545

Genome GCF_001477625.1 (Betaproteobacteria); 10 of 18 orthologous groups present.

- GlpA, Glycerol-3-phosphate dehydrogenase (COG0578; EC 1.1.5.3): AT984_RS03930 (WP_197418240.1, 500 aa), AT984_RS20555 (WP_058721700.1, 525 aa)
- GpsA, Glycerol-3-phosphate dehydrogenase (COG0240; EC 1.1.1.94): AT984_RS01905 (WP_058718662.1, 340 aa)
- LldD, Isopentenyl-diphosphate delta-isomerase (COG1304; EC 5.3.3.2): AT984_RS05105 (WP_058719168.1, 383 aa), AT984_RS17325 (WP_058722419.1, 371 aa)
- Dxr, 1-deoxy-D-xylulose 5-phosphate reductoisomerase (COG0743; EC 1.1.1.267): AT984_RS12460 (WP_058720371.1, 399 aa)
- IspA, Geranylgeranyl pyrophosphate synthase (COG0142; EC 2.5.1.10): AT984_RS03830 (WP_231741704.1, 289 aa), AT984_RS14540 (WP_082680042.1, 309 aa)
- IspD, 2-C-methyl-D-erythritol 4-phosphate cytidylyltransferase (COG1211; EC 2.7.7.60): AT984_RS11650 (WP_231741407.1, 237 aa)
- IspE, 4-diphosphocytidyl-2-C-methyl-D-erythritol 2-phosphate synthase (COG1947; EC 2.7.1.148): AT984_RS01670 (WP_058718622.1, 333 aa)
- IspF, 2-C-methyl-D-erythritol 2,4-cyclodiphosphate synthase (COG0245; EC 4.6.1.12): AT984_RS11625 (WP_058720230.1, 176 aa)
- IspG, 4-hydroxy-3-methylbut-2-enyl diphosphate synthase IspG/GcpE (COG0821; EC 1.17.7.1;EC 1.17.7.3): AT984_RS12575 (WP_231741769.1, 412 aa)
- IspH, 4-Hydroxy-3-methylbut-2-enyl diphosphate reductase IspH (COG0761; EC 1.17.7.4): AT984_RS10600 (WP_058722239.1, 325 aa)
Not found in this genome: DAK1 (COG2376), GldA (COG0371), PksG (COG3425), HMG1 (COG1257), ERG12 (COG1577), ERG8 (COG3890), MVD1 (COG3407), Idi (COG1443)
